Methane metabolism - Mesoplasma syrphidae
KEGG pathway msyr00680
Organism: Mesoplasma syrphidae (Prokaryotes > Bacteria > Mycoplasmatota > Mesoplasma)
Derived from the reference map by orthology, which does not show that the pathway is active here.
Only part of this genome's gene assignments is listed here.
Class: Metabolism > Energy metabolism

## Formaldehyde assimilation, ribulose monophosphate pathway (module M00345, partly present)
Step 1: D-Ribulose 5-phosphate + Formaldehyde => D-arabino-Hex-3-ulose 6-phosphate. Reaction R05338.
Step 2: D-arabino-Hex-3-ulose 6-phosphate => D-Fructose 6-phosphate. Reaction R05339.
Step 3: D-Fructose 6-phosphate => D-Fructose 1,6-bisphosphate. ATP + D-Fructose 6-phosphate <=> ADP + D-Fructose 1,6-bisphosphate (R00756, EC 2.7.1.11). Catalysed by 6-phosphofructokinase 1: pfkA (CXP39_03000).
Step 4: D-Fructose 1,6-bisphosphate <=> D-Glyceraldehyde 3-phosphate. D-Fructose 1,6-bisphosphate <=> Glycerone phosphate + D-Glyceraldehyde 3-phosphate (R01068, EC 4.1.2.13). Catalysed by fructose-bisphosphate aldolase, class II: fba (CXP39_00435).

## Further reactions
  Glycine => L-Serine. 5,10-Methylenetetrahydrofolate + Glycine + H2O <=> Tetrahydrofolate + L-Serine (R00945, EC 2.1.2.1). Catalysed by glycine hydroxymethyltransferase: glyA (CXP39_03695).
  2-Phospho-D-glycerate <=> Phosphoenolpyruvate. 2-Phospho-D-glycerate <=> Phosphoenolpyruvate + H2O (R00658, EC 4.2.1.11). Catalysed by enolase 1/2/3: CXP39_03025.
  Acetate <=> Acetyl phosphate. ATP + Acetate <=> ADP + Acetyl phosphate (R00315, EC 2.7.2.1). Catalysed by acetate kinase: CXP39_00255.
  Acetyl phosphate <=> Acetyl-CoA. Acetyl-CoA + Orthophosphate <=> CoA + Acetyl phosphate (R00230, EC 2.3.1.8). Catalysed by phosphate acetyltransferase: pta (CXP39_00260).
  L-Serine => 5,10-Methylenetetrahydromethanopterin. L-Serine + 5,6,7,8-Tetrahydromethanopterin <=> 5,10-Methylenetetrahydromethanopterin + Glycine + H2O (R09099, EC 2.1.2.1). Catalysed by glycine hydroxymethyltransferase: glyA.
  2-Phospho-D-glycerate <=> 3-Phospho-D-glycerate (R01518, EC 5.4.2.12). Catalysed by 2,3-bisphosphoglycerate-independent phosphoglycerate mutase: CXP39_03115.
